MapMan bin: RNA processing > pre-RNA splicing > U2-type-intron-specific major spliceosome > U1/U2/U4/U5-associated Sm accessory ribonucleoprotein complex
Species: Cucumis sativus
Database: MapMan bin assignment (MapMan store resource 536)
Identifier: 16.1.1.6
Parent bin: RNA processing > pre-RNA splicing > U2-type-intron-specific major spliceosome
Child terms with annotated genes: RNA processing > pre-RNA splicing > U2-type-intron-specific major spliceosome > U1/U2/U4/U5-associated Sm accessory ribonucleoprotein complex > component Sm-B (1); RNA processing > pre-RNA splicing > U2-type-intron-specific major spliceosome > U1/U2/U4/U5-associated Sm accessory ribonucleoprotein complex > component Sm-D1 (1); RNA processing > pre-RNA splicing > U2-type-intron-specific major spliceosome > U1/U2/U4/U5-associated Sm accessory ribonucleoprotein complex > component Sm-D2 (1); RNA processing > pre-RNA splicing > U2-type-intron-specific major spliceosome > U1/U2/U4/U5-associated Sm accessory ribonucleoprotein complex > component Sm-D3 (1); RNA processing > pre-RNA splicing > U2-type-intron-specific major spliceosome > U1/U2/U4/U5-associated Sm accessory ribonucleoprotein complex > component Sm-E (2); RNA processing > pre-RNA splicing > U2-type-intron-specific major spliceosome > U1/U2/U4/U5-associated Sm accessory ribonucleoprotein complex > component Sm-F (1); RNA processing > pre-RNA splicing > U2-type-intron-specific major spliceosome > U1/U2/U4/U5-associated Sm accessory ribonucleoprotein complex > component Sm-G (1)

RNA processing > pre-RNA splicing > U2-type-intron-specific major spliceosome > U1/U2/U4/U5-associated Sm accessory ribonucleoprotein complex > component Sm-B (1):
- csav3_6g052680

RNA processing > pre-RNA splicing > U2-type-intron-specific major spliceosome > U1/U2/U4/U5-associated Sm accessory ribonucleoprotein complex > component Sm-D1 (1):
csav3_3g044470

RNA processing > pre-RNA splicing > U2-type-intron-specific major spliceosome > U1/U2/U4/U5-associated Sm accessory ribonucleoprotein complex > component Sm-D2 (1):
csav3_4g005660

RNA processing > pre-RNA splicing > U2-type-intron-specific major spliceosome > U1/U2/U4/U5-associated Sm accessory ribonucleoprotein complex > component Sm-D3 (1):
- csav3_4g037220

RNA processing > pre-RNA splicing > U2-type-intron-specific major spliceosome > U1/U2/U4/U5-associated Sm accessory ribonucleoprotein complex > component Sm-E (2):
csav3_7g021700 csav3_1g031190

RNA processing > pre-RNA splicing > U2-type-intron-specific major spliceosome > U1/U2/U4/U5-associated Sm accessory ribonucleoprotein complex > component Sm-F (1):
csav3_4g032850

RNA processing > pre-RNA splicing > U2-type-intron-specific major spliceosome > U1/U2/U4/U5-associated Sm accessory ribonucleoprotein complex > component Sm-G (1):
- csav3_6g040740
